Purine nucleoside salvage in Geodermatophilus africanus

Class: Purine metabolism. Proteins placed by automatic annotation (unreviewed entries).

Member: purine-nucleoside phosphorylase (EC 2.4.2.1). Genes: SAMN05660209_02514 (A0A1H3IST6)
  a purine 2'-deoxy-D-ribonucleoside + phosphate = a purine nucleobase + 2-deoxy-alpha-D-ribose 1-phosphate [RHEA:36431]
